Propanoate metabolism - Thermus aquaticus
KEGG pathway taq00640
Organism: Thermus aquaticus (Prokaryotes > Bacteria > Deinococcota > Thermus)
The steps and any description are KEGG's general ones. This genome's genes are matched to them by orthology.
Class: Metabolism > Carbohydrate metabolism

Propanoyl-CoA metabolism, propanoyl-CoA => succinyl-CoA (module M00741, partly present):
1. Propanoyl-CoA => (S)-Methylmalonyl-CoA. Reaction R01859. No gene is listed for this step.
2. (S)-Methylmalonyl-CoA <=> (R)-Methylmalonyl-CoA. (R)-Methylmalonyl-CoA <=> (S)-Methylmalonyl-CoA (R02765, EC 5.1.99.1). Catalysed by methylmalonyl-CoA/ethylmalonyl-CoA epimerase: TO73_2050.
3. (R)-Methylmalonyl-CoA <=> Succinyl-CoA (R00833, EC 5.4.99.2). Catalysed by methylmalonyl-CoA mutase, N-terminal domain: TO73_0700, TO73_1444; methylmalonyl-CoA mutase, C-terminal domain: TO73_0699.

Further reactions:
- Oxaloacetate + Propanoyl-CoA <=> 2-Methylcitrate. 2-Methylcitrate + CoA <=> Propanoyl-CoA + Oxaloacetate + H2O (R00931, EC 2.3.3.5). Catalysed by 2-methylcitrate synthase: TO73_2002.
- (Z)-But-2-ene-1,2,3-tricarboxylate <=> (2S,3R)-3-Hydroxybutane-1,2,3-tricarboxylate. (2S,3R)-3-Hydroxybutane-1,2,3-tricarboxylate <=> (Z)-But-2-ene-1,2,3-tricarboxylate + H2O (R04425, EC 4.2.1.99). Catalysed by aconitate hydratase A / 2-methylisocitrate dehydratase: TO73_1591.
- (2S,3R)-3-Hydroxybutane-1,2,3-tricarboxylate <=> Succinate. (2S,3R)-3-Hydroxybutane-1,2,3-tricarboxylate <=> Pyruvate + Succinate (R00409, EC 4.1.3.30). Catalysed by isocitrate/methylisocitrate lyase: TO73_0295.
- Propanoyl-CoA <=> Propionyladenylate. Propionyladenylate + CoA <=> AMP + Propanoyl-CoA (R00926, EC 6.2.1.1). Catalysed by acetyl-CoA synthetase: TO73_1613.
- Propionyladenylate <=> Propanoate. ATP + Propanoate <=> Diphosphate + Propionyladenylate (R01354, EC 6.2.1.1). Catalysed by acetyl-CoA synthetase: TO73_1613.
- Thiamin diphosphate + 2-Oxobutanoate => 2-(alpha-Hydroxypropyl)thiamine diphosphate. 2-Oxobutanoate + Thiamin diphosphate <=> 2-(alpha-Hydroxypropyl)thiamine diphosphate + CO2 (R10996, EC 1.2.4.4). Catalysed by 2-oxoisovalerate dehydrogenase E1 component subunit alpha: TO73_0140; 2-oxoisovalerate dehydrogenase E1 component subunit beta: TO73_0139.
- 2-(alpha-Hydroxypropyl)thiamine diphosphate + Enzyme N6-(lipoyl)lysine <=> Enzyme N6-(S-propyldihydrolipoyl)lysine + Thiamin diphosphate (R10997, EC 1.2.4.4). Catalysed by 2-oxoisovalerate dehydrogenase E1 component subunit alpha: TO73_0140; 2-oxoisovalerate dehydrogenase E1 component subunit beta: TO73_0139.
- Enzyme N6-(S-propyldihydrolipoyl)lysine => Enzyme N6-(dihydrolipoyl)lysine + Propanoyl-CoA. Propanoyl-CoA + Enzyme N6-(dihydrolipoyl)lysine <=> CoA + Enzyme N6-(S-propyldihydrolipoyl)lysine (R10998, EC 2.3.1.168). Catalysed by 2-oxoisovalerate dehydrogenase E2 component (dihydrolipoyl transacylase): TO73_0137.
- Enzyme N6-(dihydrolipoyl)lysine => Enzyme N6-(lipoyl)lysine. Enzyme N6-(dihydrolipoyl)lysine + NAD+ <=> Enzyme N6-(lipoyl)lysine + NADH + H+ (R07618, EC 1.8.1.4). Catalysed by dihydrolipoyl dehydrogenase: TO73_0136, TO73_0156.
- beta-Alanine <=> 3-Oxopropanoate. beta-Alanine + 2-Oxoglutarate <=> 3-Oxopropanoate + L-Glutamate (R00908, EC 2.6.1.19). Catalysed by 4-aminobutyrate aminotransferase: TO73_0841.
- Acetyl-CoA => Malonyl-CoA. ATP + Acetyl-CoA + HCO3- <=> ADP + Orthophosphate + Malonyl-CoA (R00742, EC 6.4.1.2). Catalysed by acetyl-CoA carboxylase, biotin carboxylase subunit: TO73_0750; acetyl-CoA carboxylase carboxyl transferase subunit alpha: TO73_0230; acetyl-CoA carboxylase carboxyl transferase subunit beta: TO73_0229; acetyl-CoA carboxylase biotin carboxyl carrier protein: TO73_0749.
- Succinate <=> Succinyl-CoA. ATP + Succinate + CoA <=> ADP + Orthophosphate + Succinyl-CoA (R00405, EC 6.2.1.5). Catalysed by succinyl-CoA synthetase alpha subunit: TO73_1368; succinyl-CoA synthetase beta subunit: TO73_1367.
- Glycerone phosphate => Methylglyoxal. Glycerone phosphate <=> Methylglyoxal + Orthophosphate (R01016, EC 4.2.3.3). Catalysed by methylglyoxal synthase: TO73_0117.

Other genes on the map:
- TO73_1446: acetyl-coenzyme
- TO73_1447: acetyl-coenzyme
- TO73_1448: acetyl-coenzyme
